XMP biosynthesis via de novo pathway in Thalassolituus maritimus

Class: Purine metabolism. Proteins placed by automatic annotation (unreviewed entries).

Sub-pathway: XMP from IMP
Step 1 of 1: IMP dehydrogenase (EC 1.1.1.205). Genes: guaB (SAMN05421686_11114, A0A1N7PRM3)
  IMP + NAD(+) + H2O = XMP + NADH + H(+) [RHEA:11708]
